Folate Metabolism in Komagataeibacter hansenii ATCC 23769
Subsystem of EMBL GEMs Komagataeibacter hansenii ATCC 23769, a genome-scale metabolic model of Komagataeibacter hansenii ATCC 23769. It holds 11 reactions and 10 genes.
The model file names no subsystems; reactions are grouped by the subsystem or pathway that their identifiers have in BiGG, VMH, KEGG or MetaCyc, so a group may be only a fragment of its pathway.

- Glycolaldehyde + H2O + NAD+ → Glycolate + 2 H+ + NADH in the cytosol. Glycolaldehyde dehydrogenase (EC 1.2.1.21), encoded by aldA [WP_003617932_1] or WP_003619236.1.
- ATP + 2 Amino 4 hydroxy 6 hydroxymethyl 7 8 dihydropteridine → AMP + H+ + 2 Amino 4 hydroxy 6 hydroxymethyl 7 8 dihydropteridine diphosphate in the cytosol. 2-amino-4-hydroxy-6-hydroxymethyldihydropteridine diphosphokinase, encoded by WP_003618061.1.
- 4-Aminobenzoate + 2 Amino 4 hydroxy 6 hydroxymethyl 7 8 dihydropteridine diphosphate → Dihydropteroate + Diphosphate in the cytosol. Dihydropteroate synthase (EC 2.5.1.15), encoded by WP_003618061.1 or WP_003622124.1.
- 5,10-Methylenetetrahydrofolate + NADP+ ⇌ 5,10-Methenyltetrahydrofolate + NADPH in the cytosol. Methylenetetrahydrofolate dehydrogenase (NADP) (EC 1.5.1.5), encoded by folD [WP_003616926_1].
- H2O + 5,10-Methenyltetrahydrofolate ⇌ 10-Formyltetrahydrofolate + H+ in the cytosol. Methenyltetrahydrofolate cyclohydrolase (EC 3.5.4.9), encoded by folD [WP_003616926_1].
- 10-Formyltetrahydrofolate + H2O → Formate + H+ + 5,6,7,8-Tetrahydrofolate in the cytosol. Formyltetrahydrofolate deformylase (EC 3.5.1.10), encoded by WP_003622154.1.
- H2O + 5,10-Methenyltetrahydrofolate → 5-Formyltetrahydrofolate + H+ in the cytosol. Tetrahydrofolate aminomethyltransferase (EC 2.1.2.10), encoded by WP_003620225.1.
- 5-Formyltetrahydrofolate + H+ → H2O + 5,10-Methenyltetrahydrofolate in the cytosol. Aminomethyltransferase (EC 2.1.2.10), encoded by WP_003617354.1.
- 5,10-Methylenetetrahydrofolate + NAD+ → 5,10-Methenyltetrahydrofolate + NADH in the cytosol. Methylenetetrahydrofolate dehydrogenase  NAD (EC 1.5.1.15), encoded by WP_003616505.1.
- 2 H+ + 5,10-Methylenetetrahydrofolate + NADH → 5-Methyltetrahydrofolate + NAD+ in the cytosol. 5,10-methylenetetrahydrofolate reductase (NADH) (EC 1.5.1.20), encoded by metF [WP_040510584_1].
- H+ + 5,10-Methylenetetrahydrofolate + NADH → 5-Methyltetrahydrofolate + NAD+ in the cytosol. 5,10-methylenetetrahydrofolate reductase (NADH) (EC 1.5.1.20), encoded by metF [WP_040510584_1].